Dimethylallyl diphosphate biosynthesis in Henningerozyma blattae CBS 6284

Class: Isoprenoid biosynthesis. Proteins placed by automatic annotation (unreviewed entries).

Sub-pathway: dimethylallyl diphosphate from isopentenyl diphosphate
Step 1 of 1: isopentenyl-diphosphate Delta-isomerase (EC 5.3.3.2). Genes: TBLA0B04230 (TBLA_0B04230, I2GYQ9)
  isopentenyl diphosphate = dimethylallyl diphosphate [RHEA:23284]
